Organism: Oryza sativa ssp. japonica
Source: MapMan bin assignment (PLAZA 5.0)

Genes assigned to this bin (3):
- Os10g0350450
- LOC4334580 (40S ribosomal protein S23)
- LOC4327414 (40S ribosomal protein S23)

MapMan bin: Protein biosynthesis > ribosome biogenesis > small ribosomal subunit (SSU) > SSU proteome > component RPS23
Identifier: 17.1.3.1.24
Parent bin: Protein biosynthesis > ribosome biogenesis > small ribosomal subunit (SSU) > SSU proteome
